Organism: Hericium alpestre. Proteins placed by automatic annotation (unreviewed entries).

Sub-pathway: 2-oxobutanoate from L-threonine
Step 1 of 1: threonine ammonia-lyase (EC 4.3.1.19). Genes: EWM64_g452 (A0A4Z0AB53)
  L-threonine = 2-oxobutanoate + NH4(+) [RHEA:22108]

Sub-pathway: L-isoleucine from 2-oxobutanoate
Step 1 of 4: acetolactate synthase (EC 2.2.1.6). Genes: EWM64_g7373 (A0A4Y9ZT31)
  2 pyruvate + H(+) = (2S)-2-acetolactate + CO2 [RHEA:25249]
Step 2 of 4: ketol-acid reductoisomerase (NADP(+)) (EC 1.1.1.86); ketol-acid reductoisomerase [NAD(P)(+)] (EC 1.1.1.383). Genes: EWM64_g400 (A0A4Z0A967)
  (2R)-2,3-dihydroxy-3-methylbutanoate + NADP(+) = (2S)-2-acetolactate + NADPH + H(+) [RHEA:22068]
  (2R,3R)-2,3-dihydroxy-3-methylpentanoate + NADP(+) = (S)-2-ethyl-2-hydroxy-3-oxobutanoate + NADPH + H(+) [RHEA:13493]
Step 3 of 4: dihydroxy-acid dehydratase (EC 4.2.1.9). Genes: EWM64_g6462 (A0A4Y9ZTM1)
  (2R,3R)-2,3-dihydroxy-3-methylpentanoate = (S)-3-methyl-2-oxopentanoate + H2O [RHEA:27694]
  (2R)-2,3-dihydroxy-3-methylbutanoate = 3-methyl-2-oxobutanoate + H2O [RHEA:24809]

Not placed at a step:
Other members. Genes: EWM64_g4359 (A0A4Y9ZXX2)

Pathway: L-isoleucine biosynthesis (amino-acid biosynthesis) in Hericium alpestre.
